Guanine degradation in Rhizobium altiplani

Class: Purine metabolism. Proteins placed by automatic annotation (unreviewed entries).

Sub-pathway: xanthine from guanine
Step 1 of 1: guanine deaminase (EC 3.5.4.3). Genes: AS026_01115 (A0A109JR80)
  guanine + H2O + H(+) = xanthine + NH4(+) [RHEA:14665]
